A KEGG organism pathway
Organism: Cupriavidus sp. USMAHM13 (Prokaryotes > Bacteria > Betaproteobacteria > Cupriavidus)
Projected from a reference pathway through KEGG orthologs, so not all of it need apply to this organism.

## Reactions
3-Oxo-OPC8-CoA => OPC6-CoA. OPC6-CoA + Acetyl-CoA <=> CoA + 3-Oxo-OPC8-CoA (R07891, EC 2.3.1.16). Catalysed by acetyl-CoA acyltransferase: BKK81_04675, BKK81_08025.
3-Oxo-OPC6-CoA => OPC4-CoA. OPC4-CoA + Acetyl-CoA <=> CoA + 3-Oxo-OPC6-CoA (R07895, EC 2.3.1.16). Catalysed by acetyl-CoA acyltransferase: BKK81_04675, BKK81_08025.
3-Oxo-OPC4-CoA => (+)-7-Isojasmonic acid CoA. (+)-7-Isojasmonic acid CoA + Acetyl-CoA <=> CoA + 3-Oxo-OPC4-CoA (R07899, EC 2.3.1.16). Catalysed by acetyl-CoA acyltransferase: BKK81_04675, BKK81_08025.

Name of this pathway: alpha-Linolenic acid metabolism - Cupriavidus sp. USMAHM13
KEGG pathway ccup00592
Class: Metabolism > Lipid metabolism
